Calcium signaling pathway - Gavia stellata (red-throated loon)
KEGG pathway gste04020
Organism: Gavia stellata (red-throated loon) (Eukaryotes > Animals > Birds > other Neoaves)
Projected from a reference pathway through KEGG orthologs, so not all of it need apply to this organism.
Only part of this genome's gene assignments is listed here.
Class: Environmental Information Processing > Signal transduction

Ca2+ that enters the cell from the outside is a principal source of signal Ca2+. Entry of Ca2+ is driven by the presence of a large electrochemical gradient across the plasma membrane. Cells use this external source of signal Ca2+ by activating various entry channels with widely different properties. The voltage-operated channels (VOCs) are found in excitable cells and generate the rapid Ca2+ fluxes that control fast cellular processes. There are many other Ca2+-entry channels, such as the receptor-operated channels (ROCs), for example the NMDA (N-methyl-D-aspartate) receptors (NMDARs) that respond to glutamate. There also are second-messenger-operated channels (SMOCs) and store-operated channels (SOCs). The other principal source of Ca2+ for signalling is the internal stores that are located primarily in the endoplasmic/sarcoplasmic reticulum (ER/SR), in which inositol-1,4,5-trisphosphate receptors (IP3Rs) or ryanodine receptors (RYRs) regulate the release of Ca2+. The principal activator of these channels is Ca2+ itself and this process of Ca2+-induced Ca2+ release is central to the mechanism of Ca2+ signalling. Various second messengers or modulators also control the release of Ca2+. IP3, which is generated by pathways using different isoforms of phospholipase C (PLCbeta, delta, epsilon, gamma and zeta), regulates the IP3Rs. Cyclic ADP-ribose (cADPR) releases Ca2+ via RYRs. Nicotinic acid adenine dinucleotide phosphate (NAADP) may activate a distinct Ca2+ release mechanism on separate acidic Ca2+ stores. Ca2+ release via the NAADP-sensitive mechanism may also feedback onto either RYRs or IP3Rs. cADPR and NAADP are generated by CD38. This enzyme might be sensitive to the cellular metabolism, as ATP and NADH inhibit it. The influx of Ca2+ from the environment or release from internal stores causes a very rapid and dramatic increase in cytoplasmic calcium concentration, which has been widely exploited for signal transduction. Some proteins, such as troponin C (TnC) involved in muscle contraction, directly bind to and sense Ca2+. However, in other cases Ca2+ is sensed through intermediate calcium sensors such as calmodulin (CALM).

## Interactions and regulation (reference wiring, genes placed by orthology)
Key: -> activation, -| inhibition, => induced expression, =| repressed expression, --- binding, -+- dissociation, ..> indirect effect, -/- lost interaction, ... state change.
SLC8A3/SLC8A1 is linked to Sodium cation and Calcium cation (relation type not given)
Calcium cation is linked to PLCD1/PLCD3 and MCU (relation type not given)
PLCD1/PLCD3 is linked to ITPR1/ITPR2/ITPR3 via D-myo-Inositol 1,4,5-trisphosphate
PLCD1/PLCD3 is linked to PRKCA via Diacylglycerol
ITPR1/ITPR2/ITPR3 is linked to Calcium cation (relation type not given)
PRKCA is linked to Calcium cation (relation type not given)
CHRM3 group (CHRM3, CHRM5, ADRB2, DRD1, HRH2, HTR4, HTR5A, HTR6, HTR7, ADORA2A, ADORA2B, DRD5, 104252963 [HRH2], 104263025 [HTR7], 104254899 [DRD5]) -> GNAS/GNAL
GNAS/GNAL -> ADCY1 group (ADCY1, ADCY7, ADCY8, ADCY9)
ADCY1 group is linked to PRKACB via 3',5'-Cyclic AMP
PRKACB -| PLN (phosphorylation)
PLN -| ATP2A2
ATP2A2 is linked to Calcium cation (relation type not given)
STIM1/STIM2 -> ORAI1/ORAI2
ORAI1/ORAI2 is linked to Calcium cation (relation type not given)
SLN -| ATP2A2
The complex of VDAC1/VDAC2/VDAC3 + PPIF is linked to Calcium cation (relation type not given)
TNNC1 is linked to Calcium cation (relation type not given)
CACNA1D/CACNA1S is linked to Calcium cation (relation type not given)
CACNA1D/CACNA1S -> RYR3
RYR3 is linked to Calcium cation (relation type not given)
CACNA1B is linked to Calcium cation (relation type not given)
CACNA1H/CACNA1I is linked to Calcium cation (relation type not given)
CHRFAM7A group (CHRFAM7A, GRIN1, GRIN2A, GRIN2B, GRIN3A, P2RX1, P2RX4, P2RX5, P2RX6, P2RX7, 104257745 [CHRNA7]) is linked to Calcium cation (relation type not given)
PHKG1/PHKA1/PHKB --- CALML4/CALM2/CALM1
CALML4/CALM2/CALM1 -> MYLK3/MYLK/MYLK4; ADCY1/ADCY8
CALML4/CALM2/CALM1 is linked to Calcium cation (relation type not given)
CALML4/CALM2/CALM1 --- NOS1/NOS2
PPP3CB group (PPP3CB, PPP3CA, PPP3CC, PPP3R1) --- CALML4/CALM2/CALM1
PPP3CB group -> NFATC1/NFATC2/NFATC3; TFEB (dephosphorylation)
CAMK1G group (CAMK1G, CAMK1D, CAMK2G, CAMK2D) --- CALML4/CALM2/CALM1
EGF group (EGF, PDGFA, PDGFB, PDGFC, FGF2, FGF9, FGF7, FGF6, FGF3, FGF19, FGF23, VEGFA, VEGFC, VEGFD, NGF, HGF, GDNF) -> EGFR group (EGFR, PDGFRA, PDGFRB, FGFR2, FGFR3, FGFR4, FLT1, FLT4, KDR, MET, RET, 104257880 [FLT1])
EGFR group -> PLCG1/PLCG2/104263331 [PLCG1]
PLCG1/PLCG2/104263331 [PLCG1] is linked to ITPR1/ITPR2/ITPR3 via D-myo-Inositol 1,4,5-trisphosphate
PLCG1/PLCG2/104263331 [PLCG1] is linked to PRKCA via Diacylglycerol
F2R group (F2R, BDKRB1, BDKRB2, CHRM2, CHRM3, ADRA1A, ADRA1B, ADRA1D, HRH1, HTR2B, HTR2A, HTR2C, AGTR1, CCKAR, CXCR4, EDNRA, EDNRB, TACR1, TACR2, TACR3, AVPR1B, OXTR, LHCGR, PTGFR, PTAFR, TRHR, CYSLTR1, CYSLTR2, GRM1, GRM5, 104254306 [EDNRB]) -> GNA11/104259212 [GNAQ]/104250408 [GNA14]
GNA11/104259212 [GNAQ]/104250408 [GNA14] -> PLCB4/PLCB1/PLCB2
PLCB4/PLCB1/PLCB2 is linked to ITPR1/ITPR2/ITPR3 via D-myo-Inositol 1,4,5-trisphosphate
PLCB4/PLCB1/PLCB2 is linked to PRKCA via Diacylglycerol
PLCE1 is linked to ITPR1/ITPR2/ITPR3 via D-myo-Inositol 1,4,5-trisphosphate
PLCE1 is linked to PRKCA via Diacylglycerol
PLCE1 is linked to 3',5'-Cyclic AMP (relation type not given)
CASQ2 --- the complex of 104258245 [TRDN] + 104257149 [ASPH] + RYR3
CD38 is linked to RYR3 via Cyclic ADP-ribose
CD38 is linked to ATP and NADH (relation type not given)
CD38 is linked to TPCN1/TPCN2 via Nicotinic acid adenine dinucleotide phosphate
TPCN1/TPCN2 is linked to Calcium cation (relation type not given)
1-Phosphatidyl-1D-myo-inositol 3,5-bisphosphate is linked to TPCN1/TPCN2 and MCOLN1/MCOLN2/MCOLN3 (relation type not given)
MCOLN1/MCOLN2/MCOLN3 is linked to Calcium cation (relation type not given)
ITPKA is linked to Calcium cation (relation type not given)

## Genes
104257149: aspartate beta-hydroxylase [K00476; EC 1.14.11.16]
PHKG1 (104254982): phosphorylase b kinase gamma catalytic chain, skeletal muscle/heart isoform isoform X1 [K00871; EC 2.7.11.19]
MYLK3 (104253127): myosin light chain kinase 3-like [K00907; EC 2.7.11.18]
MYLK (104260501): myosin light chain kinase, smooth muscle [K00907; EC 2.7.11.18]
MYLK4 (104261154): myosin light chain kinase 2, skeletal/cardiac muscle-like [K00907; EC 2.7.11.18]
ITPKA (104259996): 1D-myo-inositol-triphosphate 3-kinase [K00911; EC 2.7.1.127]
PLCG1 (104254945): phosphatidylinositol phospholipase C, gamma-1 [K01116; EC 3.1.4.11]
104263331: phosphatidylinositol phospholipase C, gamma-1 [K01116; EC 3.1.4.11]
CD38 (104263989): ADP-ribosyl cyclase 1 [K01242; EC 3.2.2.6, 2.4.99.20]
CALML4 (104250866): calmodulin-like protein 4 [K02183]
CALM2 (104252770): calmodulin [K02183]
CALM1 (104264423): LOW QUALITY PROTEIN: calmodulin-A-like [K02183]
NGF (104258330): beta-nerve growth factor [K02582]
PRKCA (104258457): protein kinase C alpha type [K02677; EC 2.7.11.13]
F2R (104259096): proteinase-activated receptor 1 [K03914]
BDKRB1 (104258007): LOW QUALITY PROTEIN: B1 bradykinin receptor [K03915]
BDKRB2 (104258008): LOW QUALITY PROTEIN: B2 bradykinin receptor [K03916]
CHRM2 (104256323): muscarinic acetylcholine receptor M2 [K04130]
CHRM3 (104261644): muscarinic acetylcholine receptor M3 [K04131]
CHRM5 (104262885): muscarinic acetylcholine receptor M5 [K04133]
ADRA1A (104253572): alpha-1A adrenergic receptor [K04135]
ADRA1B (104252589): LOW QUALITY PROTEIN: alpha-1B adrenergic receptor-like [K04136]
ADRA1D (104255397): LOW QUALITY PROTEIN: alpha-1D adrenergic receptor-like [K04137]
ADRB2 (104262803): beta-2 adrenergic receptor [K04142]
DRD1 (104258822): D(1A) dopamine receptor [K04144]
HRH1 (104251184): histamine H1 receptor [K04149]
104252963: histamine H2 receptor-like [K04150]
HRH2 (104259460): histamine H2 receptor [K04150]
HTR2B (104253968): 5-hydroxytryptamine receptor 2B [K04157]
HTR2A (104257213): 5-hydroxytryptamine receptor 2A [K04157]
HTR2C (104258447): 5-hydroxytryptamine receptor 2C isoform X1 [K04157]
HTR4 (104263940): 5-hydroxytryptamine receptor 4 [K04160]
HTR5A (104259301): 5-hydroxytryptamine receptor 5A [K04161]
HTR6 (104254355): 5-hydroxytryptamine receptor 6 [K04162]
HTR7 (104254497): 5-hydroxytryptamine receptor 7-like [K04163]
104263025: 5-hydroxytryptamine receptor 7-like [K04163]
AGTR1 (104265087): type-1 angiotensin II receptor [K04166]
CXCR4 (104253161): C-X-C chemokine receptor type 4 [K04189]
CCKAR (104260335): cholecystokinin receptor type A [K04194]
EDNRA (104256710): endothelin-1 receptor isoform X1 [K04197]
104254306: endothelin B receptor-like [K04198]
EDNRB (104262549): endothelin B receptor [K04198]
TACR1 (104254115): LOW QUALITY PROTEIN: substance-P receptor [K04222]
TACR2 (104255276): substance-K receptor [K04223]
TACR3 (104251087): neuromedin-K receptor [K04224]
AVPR1B (104258011): vasopressin V1b receptor [K04227]
OXTR (104261407): LOW QUALITY PROTEIN: oxytocin receptor-like [K04229]
LHCGR (104254146): lutropin-choriogonadotropic hormone receptor [K04248]
PTGFR (104253449): LOW QUALITY PROTEIN: prostaglandin F2-alpha receptor-like [K04262]
ADORA2A (104264253): adenosine receptor A2a [K04266]
ADORA2B (104262547): adenosine receptor A2b [K04267]
PTAFR (104258170): platelet-activating factor receptor [K04279]
TRHR (104255266): thyrotropin-releasing hormone receptor [K04282]
CYSLTR1 (104255462): cysteinyl leukotriene receptor 1 [K04322]
CYSLTR2 (104254482): cysteinyl leukotriene receptor 2 [K04323]
PRKACB (104252377): cAMP-dependent protein kinase catalytic subunit beta isoform X1 [K04345; EC 2.7.11.11]
PPP3CB (104258085): serine/threonine-protein phosphatase 2B catalytic subunit beta isoform isoform X1 [K04348; EC 3.1.3.16]
PPP3CA (104262516): serine/threonine-protein phosphatase 2B catalytic subunit alpha isoform [K04348; EC 3.1.3.16]
PPP3CC (104264770): LOW QUALITY PROTEIN: serine/threonine-protein phosphatase 2B catalytic subunit gamma isoform [K04348; EC 3.1.3.16]
EGF (104254810): epidermal growth factor [K04357]
FGF9 (104252873): fibroblast growth factor [K04358]
FGF7 (104253124): fibroblast growth factor [K04358]
FGF6 (104256606): fibroblast growth factor [K04358]
FGF3 (104259633): fibroblast growth factor [K04358]
PDGFA (104251875): platelet-derived growth factor subunit A [K04359]
EGFR (104254604): epidermal growth factor receptor [K04361; EC 2.7.10.1]
PDGFRA (104264045): platelet-derived growth factor receptor alpha [K04363; EC 2.7.10.1]
NFATC1 (104261207): nuclear factor of activated T-cells, cytoplasmic 1 [K04446]
CAMK2G (104256263): calcium/calmodulin-dependent protein kinase type II subunit gamma-like [K04515; EC 2.7.11.17]
CAMK2D (104257062): calcium/calmodulin-dependent protein kinase type II subunit delta [K04515; EC 2.7.11.17]
GRM1 (104257896): metabotropic glutamate receptor 1 [K04603]
GRM5 (104255402): metabotropic glutamate receptor 5 [K04604]
GNAS (104254837): guanine nucleotide-binding protein G(s) subunit alpha [K04632]
GNAL (104261566): guanine nucleotide-binding protein G(olf) subunit alpha [K04633]
104259212: guanine nucleotide-binding protein G(q) subunit alpha [K04634]
GNA11 (104258204): guanine nucleotide-binding protein subunit alpha-11 isoform X1 [K04635]
104250408: guanine nucleotide-binding protein subunit alpha-14 [K04636]
104257745: neuronal acetylcholine receptor subunit alpha-7-like [K04809]
CHRFAM7A (104260855): neuronal acetylcholine receptor subunit alpha-7 [K04809]
CACNA1B (104257696): voltage-dependent calcium channel N type alpha-1B [K04849]
CACNA1D (104264662): voltage-dependent calcium channel L type alpha-1D [K04851]
CACNA1H (104256235): voltage-dependent calcium channel T type alpha-1H [K04855]
CACNA1I (104253833): voltage-dependent calcium channel T type alpha-1I [K04856]
CACNA1S (104264447): voltage-dependent calcium channel L type alpha-1S [K04857]
ITPR1 (104253546): inositol 1,4,5-trisphosphate receptor type 1 [K04958]
ITPR2 (104257964): inositol 1,4,5-trisphosphate receptor type 2 [K04959]
ITPR3 (104263844): inositol 1,4,5-trisphosphate receptor type 3 [K04960]
RYR3 (104259035): ryanodine receptor 3 [K04963]
MCOLN1 (104258076): mucolipin 1 [K04992]
MCOLN2 (104251202): mucolipin 2 [K04993]
MCOLN3 (104251012): mucolipin 3 [K04994]
PDGFRB (104258673): platelet-derived growth factor receptor beta [K05089; EC 2.7.10.1]
FGFR2 (104259120): LOW QUALITY PROTEIN: fibroblast growth factor receptor 2-like [K05093; EC 2.7.10.1]
FGFR3 (104253812): fibroblast growth factor receptor 3 [K05094; EC 2.7.10.1]
FGFR4 (104256232): fibroblast growth factor receptor 4-like [K05095; EC 2.7.10.1]
FLT1 (104257859): LOW QUALITY PROTEIN: vascular endothelial growth factor receptor 1-like [K05096; EC 2.7.10.1]
104257880: vascular endothelial growth factor receptor kdr-like [K05096; EC 2.7.10.1]
FLT4 (104261003): vascular endothelial growth factor receptor 3 isoform X1 [K05097; EC 2.7.10.1]
KDR (104264715): vascular endothelial growth factor receptor 2 [K05098; EC 2.7.10.1]
MET (104261715): hepatocyte growth factor receptor [K05099; EC 2.7.10.1]
RET (104255646): proto-oncogene tyrosine-protein kinase receptor Ret [K05126; EC 2.7.10.1]
GRIN1 (104260728): glutamate receptor ionotropic, NMDA 1 [K05208]
GRIN2A (104259783): glutamate receptor ionotropic, NMDA 2A [K05209]
GRIN2B (104253750): glutamate receptor ionotropic, NMDA 2B [K05210]
GRIN3A (104261822): glutamate receptor ionotropic, NMDA 3A [K05213]
P2RX1 (104255250): P2X purinoceptor 1 [K05215]
P2RX4 (104256118): P2X purinoceptor 4 [K05218]
P2RX5 (104251452): P2X purinoceptor 5 [K05219]
P2RX7 (104257569): LOW QUALITY PROTEIN: P2X purinoceptor 7 [K05220]
P2RX6 (104260711): P2X purinoceptor 6-like [K05221]
VEGFA (104264271): vascular endothelial growth factor A [K05448]
VEGFC (104251876): vascular endothelial growth factor C/D [K05449]
VEGFD (104263244): vascular endothelial growth factor C/D [K05449]
PDGFC (104254515): platelet derived growth factor C/D [K05450]
GDNF (104257874): glial cell derived neurotrophic factor [K05452]
HGF (104250295): hepatocyte growth factor [K05460]
DRD1 (104251881): D(1A) dopamine receptor [K05840]
DRD5 (104253817): D(1B) dopamine receptor-like [K05840]
104254899: D(1C) dopamine receptor-like [K05840]
SLC8A3 (104250704): solute carrier family 8 (sodium/calcium exchanger) [K05849]
SLC8A1 (104263775): solute carrier family 8 (sodium/calcium exchanger) [K05849]
PLN (104260330): phospholamban [K05852]
ATP2A2 (104261071): P-type Ca2+ transporter type 2A [K05853; EC 7.2.2.10]
PLCD1 (104254031): phosphatidylinositol phospholipase C, delta [K05857; EC 3.1.4.11]
PLCD3 (104256703): phosphatidylinositol phospholipase C, delta [K05857; EC 3.1.4.11]
PLCB4 (104255907): phosphatidylinositol phospholipase C, beta [K05858; EC 3.1.4.11]
PLCB1 (104258535): phosphatidylinositol phospholipase C, beta [K05858; EC 3.1.4.11]
PLCB2 (104260409): phosphatidylinositol phospholipase C, beta [K05858; EC 3.1.4.11]
PLCG2 (104250779): 1-phosphatidylinositol 4,5-bisphosphate phosphodiesterase gamma-2 [K05859; EC 3.1.4.11]
PLCE1 (104263017): phosphatidylinositol phospholipase C, epsilon [K05860; EC 3.1.4.11]
VDAC1 (104256468): voltage-dependent anion channel protein 1 [K05862]
TNNC1 (104260022): troponin C, slow skeletal and cardiac muscles [K05865]
PPP3R1 (104252255): calcineurin subunit B type 1 [K06268]
PHKA1 (104254574): phosphorylase kinase alpha/beta subunit [K07190]
PHKB (104258065): phosphorylase kinase alpha/beta subunit [K07190]
ADCY1 (104257710): adenylate cyclase 1 [K08041; EC 4.6.1.1]
ADCY7 (104256338): adenylate cyclase 7 [K08047; EC 4.6.1.1]
ADCY8 (104259822): adenylate cyclase 8 [K08048; EC 4.6.1.1]
ADCY9 (104254777): adenylate cyclase 9 [K08049; EC 4.6.1.1]
CAMK1G (104252513): calcium/calmodulin-dependent protein kinase type 1G [K08794; EC 2.7.11.17]
CAMK1D (104254113): calcium/calmodulin-dependent protein kinase type 1D-like [K08794; EC 2.7.11.17]
PPIF (104258477): peptidyl-prolyl isomerase F (cyclophilin D) [K09565; EC 5.2.1.8]
NOS1 (104256505): nitric-oxide synthase, brain [K13240; EC 1.14.13.39]
NOS2 (104263062): nitric-oxide synthase, inducible [K13241; EC 1.14.13.39]
TPCN2 (104258860): two pore calcium channel protein 2 [K14077]
VDAC2 (104262729): voltage-dependent anion channel protein 2 [K15040]
VDAC3 (104252344): voltage-dependent anion channel protein 3 [K15041]
TFEB (104264064): LOW QUALITY PROTEIN: transcription factor EB [K15590]
ORAI1 (104262915): calcium release-activated calcium channel protein 1 [K16056]
ORAI2 (104250251): calcium release-activated calcium channel protein 2 [K16057]
STIM1 (104264753): stromal interaction molecule 1 [K16059]
TPCN1 (104255859): two pore calcium channel protein 1 [K16896]
NFATC2 (104257465): LOW QUALITY PROTEIN: nuclear factor of activated T-cells, cytoplasmic 2-like [K17332]
NFATC3 (104251414): LOW QUALITY PROTEIN: nuclear factor of activated T-cells, cytoplasmic 3-like [K17333]
PDGFB (104253901): platelet-derived growth factor subunit B [K17386]
STIM2 (104254561): stromal interaction molecule 2 [K18196]
FGF2 (104261300): fibroblast growth factor 2 [K18497]
MCU (104259745): calcium uniporter protein, mitochondrial [K20858]
FGF23 (104256607): fibroblast growth factor 23 [K22428]
FGF19 (104256800): fibroblast growth factor 19 [K22603]
SLN (104259811): sarcolipin [K22642]
CASQ2 (104251351): calsequestrin 2 [K23445]
104258245: triadin [K23449]
